Aromatic amino acid biosynthesis in Caloranaerobacter azorensis T3-1

Genome GCF_010669085.1 (Tissierellia); 9 of 23 orthologous groups present.

- AroGA, 3-deoxy-D-arabino-heptulosonate 7-phosphate (DAHP) synthase (COG2876; EC 2.5.1.54): G3A45_RS04700 (WP_163234675.1, 270 aa)
  D-erythrose 4-phosphate + phosphoenolpyruvate + H2O = 7-phospho-2-dehydro-3-deoxy-D-arabino-heptonate + phosphate
- AroB, 3-dehydroquinate synthetase (COG0337; EC 4.2.3.4): G3A45_RS05055 (WP_163234716.1, 274 aa), G3A45_RS05060 (WP_163234717.1, 97 aa)
  7-phospho-2-dehydro-3-deoxy-D-arabino-heptonate = 3-dehydroquinate + phosphate
- AroE, Shikimate 5-dehydrogenase (COG0169; EC 1.1.1.25): G3A45_RS03620 (WP_163234541.1, 290 aa)
  shikimate + NADP(+) = 3-dehydroshikimate + NADPH + H(+)
- AroK, Shikimate kinase (COG0703; EC 2.7.1.71): G3A45_RS00910 (WP_163234199.1, 180 aa)
  shikimate + ATP = 3-phosphoshikimate + ADP + H(+)
- AroA, 5-enolpyruvylshikimate-3-phosphate synthase (COG0128; EC 2.5.1.19): G3A45_RS05050 (WP_163234715.1, 428 aa)
  3-phosphoshikimate + phosphoenolpyruvate = 5-O-(1-carboxyvinyl)-3-phosphoshikimate + phosphate
- AroC, Chorismate synthase (COG0082; EC 4.2.3.5): G3A45_RS05065 (WP_250160201.1, 295 aa), G3A45_RS13460 (WP_250160202.1, 72 aa)
  5-O-(1-carboxyvinyl)-3-phosphoshikimate = chorismate + phosphate
- AroH, Chorismate mutase AroH (COG4401; EC 5.4.99.5): G3A45_RS01240 (WP_163234233.1, 119 aa)
  chorismate = prephenate
- TrpE, Anthranilate/para-aminobenzoate synthases component I (COG0147): G3A45_RS08980 (WP_250160089.1, 334 aa), G3A45_RS13605 (WP_250160090.1, 149 aa)
- PabA, Anthranilate/para-aminobenzoate synthase component II (glutamine amidotransferase) (COG0512): G3A45_RS08985 (WP_250160258.1, 189 aa)
Not found in this genome: AroG1 (COG0722), AroG2 (COG3200), AroD (COG0710), AroQ (COG0757), AroK2 (COG1685), PheA (COG1605), PheA2 (COG0077), TyrA (COG0287), TrpD (COG0547), TrpF (COG0135), TrpC (COG0134), TrpA (COG0159), TrpB (COG0133), TrpB2 (COG1350)
